# il26
Organism: Danio rerio

Receptors in cell-cell communication lists:
- crfb4: listed by ConnectomeDB2025; inferred from the human pair; PMID 14764663
- il20ra: listed by ConnectomeDB2025; inferred from the human pair; PMID 14764663